Organism: Triticum dicoccoides
Source: MapMan bin assignment (PLAZA 5.0)

Genes assigned to this bin (4):
- LOC119289765 (phosphomethylethanolamine N-methyltransferase-like)
- LOC119268738 (phosphomethylethanolamine N-methyltransferase-like)
- LOC119349328 (phosphomethylethanolamine N-methyltransferase-like)
- LOC119276678 (phosphoethanolamine N-methyltransferase 1-like)

MapMan bin: Lipid metabolism > glycerolipid biosynthesis > phosphatidylcholine > phospho-base N-methyltransferase
Identifier: 5.2.5.1
Parent bin: Lipid metabolism > glycerolipid biosynthesis > phosphatidylcholine
